One subsystem of EMBL GEMs Cellulophaga tyrosinoxydans DSM 21164, a genome-scale metabolic model of Cellulophaga tyrosinoxydans DSM 21164: 11 reactions and 4 genes.
The model file names no subsystems; reactions are grouped by the subsystem or pathway that their identifiers have in BiGG, VMH, KEGG or MetaCyc, so a group may be only a fragment of its pathway.

reaction | equation | compartment | EC | gene rule | PMID
2 aminoadipate transaminase | L-Glutamate + 2 Oxoadipate <=> 2-Oxoglutarate + L 2 Aminoadipate | cytosol | 2.6.1.39 | - | -
Lysine racemase | L-Lysine <=> D-Lysine | cytosol | 5.1.1.9 | - | -
D Lysinepyruvate aminotransferase | Pyruvate + D-Lysine <=> D-Alanine + 6-Amino-2-oxohexanoate | cytosol | - | - | -
PPD2CSPp spontaneous cyclization reaction | 6-Amino-2-oxohexanoate <=> H2O + Delta1-Piperideine-2-carboxylate | cytosol | - | - | -
L PipecolateNADP 2 oxidoreductase | H+ + NADPH + Delta1-Piperideine-2-carboxylate => NADP+ + L-Pipecolate | cytosol | 1.5.1.21 | - | -
L Pipecolateoxygen 1 6 oxidoreductase | O2 + L-Pipecolate => H+ + Hydrogen peroxide + 2,3,4,5-Tetrahydropyridine-2-carboxylate | cytosol | 1.5.3.7 | - | -
AAPSAS | H+ + H2O + 2,3,4,5-Tetrahydropyridine-2-carboxylate <=> L 2 Aminoadipate 6 semialdehyde | cytosol | 1.2.1.31, 1.4.1.18 | - | -
L-aminoadipate-semialdehyde dehydrogenase (NADH) | H2O + NAD+ + L 2 Aminoadipate 6 semialdehyde => 2 H+ + NADH + L 2 Aminoadipate | cytosol | 1.2.1.31 | WP_084060337.1 | -
2 Oxoadipatelipoamde 2 oxidoreductase decarboxylating and acceptor succinylating | H+ + 2 Oxoadipate + Lipoamide => CO2 + S-Glutaryldihydrolipoamide | cytosol | 1.2.4.2 | WP_084059701.1 | -
Glutaryl CoAdihydrolipoamide S succinyltransferase | CoA + S-Glutaryldihydrolipoamide => Dihydrolipoamide + Glutaryl-CoA | cytosol | 2.3.1.61 | WP_084059702.1 | -
Glutaryl-CoA dehydrogenase (citosol) | FAD + H+ + Glutaryl-CoA => Crotonoyl-CoA + CO2 + FADH2 | cytosol | 1.3.99.7 | WP_084059794.1 | -

Subsystem: Lysine metabolism